A KEGG organism pathway
Organism: Comamonas aquatica (Prokaryotes > Bacteria > Betaproteobacteria > Comamonas)
Genes are placed on KEGG's reference pathway by orthology. The organism may not use every step.

Genes:
  fliE (KAQ61_18365): flagellar hook-basal body complex protein FliE [K02408]
  fliF (KAQ61_18370): flagellar M-ring protein FliF [K02409]
  fliG (KAQ61_18375): flagellar motor switch protein FliG [K02410]
  KAQ61_18380: flagellar assembly protein FliH [K02411]
  fliI (KAQ61_18385): flagellar protein export ATPase FliI [K02412; EC 7.4.2.8]
  fliJ (KAQ61_18390): flagellar export protein FliJ [K02413]
  KAQ61_18395: flagellar hook-length control protein FliK [K02414]
  KAQ61_18400: flagellar basal body-associated FliL family protein [K02415]
  fliM (KAQ61_18405): flagellar motor switch protein FliM [K02416]
  fliN (KAQ61_18410): flagellar motor switch protein FliN [K02417]
  KAQ61_18415: flagellar biosynthetic protein FliO [K02418]
  fliP (KAQ61_18420): flagellar type III secretion system pore protein FliP [K02419]
  fliQ (KAQ61_18425): flagellar biosynthesis protein FliQ [K02420]
  fliR (KAQ61_18430): flagellar biosynthetic protein FliR [K02421]
  flhA (KAQ61_18250): flagellar biosynthesis protein FlhA [K02400]
  flhB (KAQ61_18255): flagellar biosynthesis protein FlhB [K02401]
  flgA (KAQ61_18220): flagellar basal body P-ring formation protein FlgA [K02386]
  flgB (KAQ61_18215): flagellar basal body rod protein FlgB [K02387]
  flgC (KAQ61_18210): flagellar basal body rod protein FlgC [K02388]
  KAQ61_18205: flagellar hook assembly protein FlgD [K02389]
  KAQ61_18200: flagellar hook protein FlgE [K02390]
  flgF (KAQ61_18195): flagellar basal-body rod protein FlgF [K02391]
  flgG (KAQ61_18190): flagellar basal-body rod protein FlgG [K02392]
  KAQ61_18185: flagellar basal body L-ring protein FlgH [K02393]
  KAQ61_18180: flagellar basal body P-ring protein FlgI [K02394]
  flgJ (KAQ61_18175): flagellar assembly peptidoglycan hydrolase FlgJ [K02395]
  flgK (KAQ61_18170): flagellar hook-associated protein FlgK [K02396]
  flgL (KAQ61_18165): flagellar hook-associated protein FlgL [K02397]
  KAQ61_18335: flagellin [K02406]
  KAQ61_18340: flagellin [K02406]
  KAQ61_18345: flagellin [K02406]
  fliD (KAQ61_18350): flagellar filament capping protein FliD [K02407]
  fliS (KAQ61_18355): flagellar export chaperone FliS [K02422]
  KAQ61_18360: flagellar protein FliT [K02423]
  motA (KAQ61_18275): flagellar motor stator protein MotA [K02556]
  motB (KAQ61_18270): flagellar motor protein MotB [K02557]
  flgM (KAQ61_18225): flagellar biosynthesis anti-sigma factor FlgM [K02398]
  rpoD (KAQ61_03070): RNA polymerase sigma factor RpoD [K03086]
  flhD (KAQ61_03090): flagellar transcriptional regulator FlhD [K02403]
  flhC (KAQ61_03085): flagellar transcriptional regulator FlhC [K02402]
  KAQ61_15625: RNA polymerase factor sigma-54 [K03092]
  KAQ61_18235: RNA polymerase sigma factor FliA [K02405]

The pathway described above: Flagellar assembly - Comamonas aquatica
KEGG pathway caqt02040
Class: Cellular Processes > Cell motility
